Organism: Eutrema salsugineum
Source: PlantRegMap (part 1 of 4)
Method: promoter scan with the factor's binding motif, no further support

Genes with the motif in their promoter (6320):
Thhalv10000005m.g, Thhalv10000007m.g, Thhalv10000009m.g, Thhalv10000018m.g, Thhalv10000023m.g, Thhalv10000024m.g, Thhalv10000029m.g, Thhalv10000039m.g, Thhalv10000042m.g, Thhalv10000045m.g, Thhalv10000047m.g, Thhalv10000049m.g, Thhalv10000051m.g, Thhalv10000054m.g, Thhalv10000058m.g, Thhalv10000063m.g, Thhalv10000075m.g, Thhalv10000079m.g, Thhalv10000080m.g, Thhalv10000081m.g, Thhalv10000082m.g, Thhalv10000084m.g, Thhalv10000087m.g, Thhalv10000088m.g, Thhalv10000091m.g,
Thhalv10000098m.g, Thhalv10000100m.g, Thhalv10000101m.g, Thhalv10000102m.g, Thhalv10000109m.g, Thhalv10000113m.g, Thhalv10000124m.g, Thhalv10000128m.g, Thhalv10000129m.g, Thhalv10000134m.g, Thhalv10000135m.g, Thhalv10000136m.g, Thhalv10000141m.g, Thhalv10000147m.g, Thhalv10000165m.g, Thhalv10000166m.g, Thhalv10000167m.g, Thhalv10000175m.g, Thhalv10000176m.g, Thhalv10000178m.g, Thhalv10000182m.g, Thhalv10000211m.g, Thhalv10000212m.g, Thhalv10000214m.g, Thhalv10000220m.g,
Thhalv10000226m.g, Thhalv10000240m.g, Thhalv10000245m.g, Thhalv10000246m.g, Thhalv10000256m.g, Thhalv10000257m.g, Thhalv10000258m.g, Thhalv10000260m.g, Thhalv10000261m.g, Thhalv10000272m.g, Thhalv10000275m.g, Thhalv10000277m.g, Thhalv10000279m.g, Thhalv10000283m.g, Thhalv10000286m.g, Thhalv10000291m.g, Thhalv10000293m.g, Thhalv10000297m.g, Thhalv10000300m.g, Thhalv10000301m.g, Thhalv10000308m.g, Thhalv10000309m.g, Thhalv10000319m.g, Thhalv10000322m.g, Thhalv10000333m.g,
Thhalv10000336m.g, Thhalv10000340m.g, Thhalv10000360m.g, Thhalv10000362m.g, Thhalv10000363m.g, Thhalv10000377m.g, Thhalv10000380m.g, Thhalv10000390m.g, Thhalv10000394m.g, Thhalv10000398m.g, Thhalv10000407m.g, Thhalv10000421m.g, Thhalv10000428m.g, Thhalv10000455m.g, Thhalv10000458m.g, Thhalv10000464m.g, Thhalv10000477m.g, Thhalv10000494m.g, Thhalv10000502m.g, Thhalv10000506m.g, Thhalv10000508m.g, Thhalv10000516m.g, Thhalv10000533m.g, Thhalv10000543m.g, Thhalv10000546m.g,
Thhalv10000555m.g, Thhalv10000562m.g, Thhalv10000566m.g, Thhalv10000568m.g, Thhalv10000574m.g, Thhalv10000576m.g, Thhalv10000577m.g, Thhalv10000578m.g, Thhalv10000582m.g, Thhalv10000592m.g, Thhalv10000596m.g, Thhalv10000604m.g, Thhalv10000606m.g, Thhalv10000607m.g, Thhalv10000614m.g, Thhalv10000627m.g, Thhalv10000634m.g, Thhalv10000635m.g, Thhalv10000644m.g, Thhalv10000655m.g, Thhalv10000659m.g, Thhalv10000660m.g, Thhalv10000665m.g, Thhalv10000666m.g, Thhalv10000677m.g,
Thhalv10000685m.g, Thhalv10000689m.g, Thhalv10000699m.g, Thhalv10000704m.g, Thhalv10000714m.g, Thhalv10000720m.g, Thhalv10000721m.g, Thhalv10000723m.g, Thhalv10000736m.g, Thhalv10000739m.g, Thhalv10000740m.g, Thhalv10000750m.g, Thhalv10000756m.g, Thhalv10000758m.g, Thhalv10000763m.g, Thhalv10000764m.g, Thhalv10000765m.g, Thhalv10000768m.g, Thhalv10000774m.g, Thhalv10000779m.g, Thhalv10000780m.g, Thhalv10000795m.g, Thhalv10000798m.g, Thhalv10000802m.g, Thhalv10000803m.g,
Thhalv10000809m.g, Thhalv10000811m.g, Thhalv10000820m.g, Thhalv10000824m.g, Thhalv10000834m.g, Thhalv10000835m.g, Thhalv10000836m.g, Thhalv10000844m.g, Thhalv10000845m.g, Thhalv10000852m.g, Thhalv10000855m.g, Thhalv10000861m.g, Thhalv10000864m.g, Thhalv10000865m.g, Thhalv10000871m.g, Thhalv10000881m.g, Thhalv10000887m.g, Thhalv10000890m.g, Thhalv10000897m.g, Thhalv10000898m.g, Thhalv10000899m.g, Thhalv10000901m.g, Thhalv10000903m.g, Thhalv10000904m.g, Thhalv10000908m.g,
Thhalv10000912m.g, Thhalv10000914m.g, Thhalv10000918m.g, Thhalv10000924m.g, Thhalv10000927m.g, Thhalv10000929m.g, Thhalv10000930m.g, Thhalv10000934m.g, Thhalv10000935m.g, Thhalv10000936m.g, Thhalv10000943m.g, Thhalv10000951m.g, Thhalv10000952m.g, Thhalv10000955m.g, Thhalv10000959m.g, Thhalv10000960m.g, Thhalv10000965m.g, Thhalv10000967m.g, Thhalv10000973m.g, Thhalv10000974m.g, Thhalv10000976m.g, Thhalv10000979m.g, Thhalv10000983m.g, Thhalv10000985m.g, Thhalv10000988m.g,
Thhalv10000990m.g, Thhalv10000991m.g, Thhalv10000993m.g, Thhalv10000998m.g, Thhalv10001014m.g, Thhalv10001023m.g, Thhalv10001025m.g, Thhalv10001029m.g, Thhalv10001033m.g, Thhalv10001037m.g, Thhalv10001039m.g, Thhalv10001042m.g, Thhalv10001047m.g, Thhalv10001049m.g, Thhalv10001050m.g, Thhalv10001053m.g, Thhalv10001057m.g, Thhalv10001070m.g, Thhalv10001074m.g, Thhalv10001077m.g, Thhalv10001085m.g, Thhalv10001090m.g, Thhalv10001096m.g, Thhalv10001100m.g, Thhalv10001102m.g,
Thhalv10001103m.g, Thhalv10001105m.g, Thhalv10001107m.g, Thhalv10001115m.g, Thhalv10001133m.g, Thhalv10001134m.g, Thhalv10001153m.g, Thhalv10001159m.g, Thhalv10001160m.g, Thhalv10001167m.g, Thhalv10001169m.g, Thhalv10001175m.g, Thhalv10001180m.g, Thhalv10001183m.g, Thhalv10001185m.g, Thhalv10001194m.g, Thhalv10001196m.g, Thhalv10001199m.g, Thhalv10001201m.g, Thhalv10001204m.g, Thhalv10001207m.g, Thhalv10001212m.g, Thhalv10001215m.g, Thhalv10001220m.g, Thhalv10001221m.g,
Thhalv10001238m.g, Thhalv10001240m.g, Thhalv10001249m.g, Thhalv10001268m.g, Thhalv10001278m.g, Thhalv10001280m.g, Thhalv10001281m.g, Thhalv10001282m.g, Thhalv10001285m.g, Thhalv10001286m.g, Thhalv10001290m.g, Thhalv10001292m.g, Thhalv10001299m.g, Thhalv10001304m.g, Thhalv10001306m.g, Thhalv10001313m.g, Thhalv10001314m.g, Thhalv10001315m.g, Thhalv10001321m.g, Thhalv10001322m.g, Thhalv10001325m.g, Thhalv10001335m.g, Thhalv10001359m.g, Thhalv10001360m.g, Thhalv10001361m.g,
Thhalv10001363m.g, Thhalv10001365m.g, Thhalv10001373m.g, Thhalv10001374m.g, Thhalv10001380m.g, Thhalv10001382m.g, Thhalv10001388m.g, Thhalv10001400m.g, Thhalv10001402m.g, Thhalv10001405m.g, Thhalv10001421m.g, Thhalv10001431m.g, Thhalv10001435m.g, Thhalv10001436m.g, Thhalv10001438m.g, Thhalv10001445m.g, Thhalv10001449m.g, Thhalv10001450m.g, Thhalv10001451m.g, Thhalv10001455m.g, Thhalv10001459m.g, Thhalv10001460m.g, Thhalv10001464m.g, Thhalv10001466m.g, Thhalv10001467m.g,
Thhalv10001469m.g, Thhalv10001472m.g, Thhalv10001481m.g, Thhalv10001487m.g, Thhalv10001491m.g, Thhalv10001501m.g, Thhalv10001505m.g, Thhalv10001516m.g, Thhalv10001517m.g, Thhalv10001518m.g, Thhalv10001520m.g, Thhalv10001524m.g, Thhalv10001525m.g, Thhalv10001538m.g, Thhalv10001539m.g, Thhalv10001544m.g, Thhalv10001548m.g, Thhalv10001560m.g, Thhalv10001561m.g, Thhalv10001567m.g, Thhalv10001584m.g, Thhalv10001585m.g, Thhalv10001587m.g, Thhalv10001588m.g, Thhalv10001589m.g,
Thhalv10001596m.g, Thhalv10001598m.g, Thhalv10001600m.g, Thhalv10001605m.g, Thhalv10001606m.g, Thhalv10001612m.g, Thhalv10001621m.g, Thhalv10001623m.g, Thhalv10001627m.g, Thhalv10001628m.g, Thhalv10001629m.g, Thhalv10001635m.g, Thhalv10001638m.g, Thhalv10001641m.g, Thhalv10001645m.g, Thhalv10001650m.g, Thhalv10001651m.g, Thhalv10001658m.g, Thhalv10001659m.g, Thhalv10001660m.g, Thhalv10001663m.g, Thhalv10001666m.g, Thhalv10001669m.g, Thhalv10001673m.g, Thhalv10001691m.g,
Thhalv10001695m.g, Thhalv10001696m.g, Thhalv10001697m.g, Thhalv10001701m.g, Thhalv10001702m.g, Thhalv10001707m.g, Thhalv10001709m.g, Thhalv10001714m.g, Thhalv10001715m.g, Thhalv10001732m.g, Thhalv10001742m.g, Thhalv10001747m.g, Thhalv10001750m.g, Thhalv10001755m.g, Thhalv10001756m.g, Thhalv10001760m.g, Thhalv10001763m.g, Thhalv10001764m.g, Thhalv10001776m.g, Thhalv10001777m.g, Thhalv10001788m.g, Thhalv10001792m.g, Thhalv10001793m.g, Thhalv10001798m.g, Thhalv10001805m.g,
Thhalv10001806m.g, Thhalv10001811m.g, Thhalv10001812m.g, Thhalv10001813m.g, Thhalv10001814m.g, Thhalv10001817m.g, Thhalv10001822m.g, Thhalv10001830m.g, Thhalv10001831m.g, Thhalv10001845m.g, Thhalv10001849m.g, Thhalv10001862m.g, Thhalv10001879m.g, Thhalv10001891m.g, Thhalv10001892m.g, Thhalv10001898m.g, Thhalv10001899m.g, Thhalv10001900m.g, Thhalv10001902m.g, Thhalv10001903m.g, Thhalv10001904m.g, Thhalv10001908m.g, Thhalv10001913m.g, Thhalv10001914m.g, Thhalv10001916m.g,
Thhalv10001921m.g, Thhalv10001924m.g, Thhalv10001925m.g, Thhalv10001927m.g, Thhalv10001933m.g, Thhalv10001939m.g, Thhalv10001940m.g, Thhalv10001942m.g, Thhalv10001945m.g, Thhalv10001946m.g, Thhalv10001950m.g, Thhalv10001956m.g, Thhalv10001971m.g, Thhalv10001972m.g, Thhalv10001974m.g, Thhalv10001979m.g, Thhalv10001981m.g, Thhalv10001987m.g, Thhalv10001989m.g, Thhalv10001996m.g, Thhalv10002018m.g, Thhalv10002020m.g, Thhalv10002025m.g, Thhalv10002029m.g, Thhalv10002030m.g,
Thhalv10002051m.g, Thhalv10002052m.g, Thhalv10002059m.g, Thhalv10002060m.g, Thhalv10002064m.g, Thhalv10002073m.g, Thhalv10002075m.g, Thhalv10002076m.g, Thhalv10002078m.g, Thhalv10002082m.g, Thhalv10002084m.g, Thhalv10002087m.g, Thhalv10002092m.g, Thhalv10002102m.g, Thhalv10002105m.g, Thhalv10002112m.g, Thhalv10002113m.g, Thhalv10002114m.g, Thhalv10002116m.g, Thhalv10002135m.g, Thhalv10002140m.g, Thhalv10002141m.g, Thhalv10002143m.g, Thhalv10002144m.g, Thhalv10002148m.g,
Thhalv10002186m.g, Thhalv10002192m.g, Thhalv10002232m.g, Thhalv10002234m.g, Thhalv10002236m.g, Thhalv10002237m.g, Thhalv10002240m.g, Thhalv10002242m.g, Thhalv10002245m.g, Thhalv10002253m.g, Thhalv10002256m.g, Thhalv10002258m.g, Thhalv10002261m.g, Thhalv10002272m.g, Thhalv10002300m.g, Thhalv10002308m.g, Thhalv10002312m.g, Thhalv10002320m.g, Thhalv10002329m.g, Thhalv10002334m.g, Thhalv10002339m.g, Thhalv10002341m.g, Thhalv10002361m.g, Thhalv10002362m.g, Thhalv10002364m.g,
Thhalv10002374m.g, Thhalv10002375m.g, Thhalv10002376m.g, Thhalv10002377m.g, Thhalv10002390m.g, Thhalv10002392m.g, Thhalv10002398m.g, Thhalv10002403m.g, Thhalv10002416m.g, Thhalv10002419m.g, Thhalv10002425m.g, Thhalv10002430m.g, Thhalv10002432m.g, Thhalv10002434m.g, Thhalv10002435m.g, Thhalv10002448m.g, Thhalv10002453m.g, Thhalv10002467m.g, Thhalv10002469m.g, Thhalv10002472m.g, Thhalv10002476m.g, Thhalv10002501m.g, Thhalv10002513m.g, Thhalv10002517m.g, Thhalv10002520m.g,
Thhalv10002521m.g, Thhalv10002537m.g, Thhalv10002540m.g, Thhalv10002545m.g, Thhalv10002546m.g, Thhalv10002554m.g, Thhalv10002558m.g, Thhalv10002571m.g, Thhalv10002572m.g, Thhalv10002573m.g, Thhalv10002575m.g, Thhalv10002581m.g, Thhalv10002583m.g, Thhalv10002586m.g, Thhalv10002587m.g, Thhalv10002598m.g, Thhalv10002618m.g, Thhalv10002629m.g, Thhalv10002646m.g, Thhalv10002648m.g, Thhalv10002653m.g, Thhalv10002655m.g, Thhalv10002656m.g, Thhalv10002661m.g, Thhalv10002665m.g,
Thhalv10002666m.g, Thhalv10002667m.g, Thhalv10002672m.g, Thhalv10002673m.g, Thhalv10002674m.g, Thhalv10002677m.g, Thhalv10002679m.g, Thhalv10002684m.g, Thhalv10002690m.g, Thhalv10002691m.g, Thhalv10002699m.g, Thhalv10002702m.g, Thhalv10002708m.g, Thhalv10002711m.g, Thhalv10002714m.g, Thhalv10002718m.g, Thhalv10002728m.g, Thhalv10002737m.g, Thhalv10002741m.g, Thhalv10002747m.g, Thhalv10002753m.g, Thhalv10002756m.g, Thhalv10002771m.g, Thhalv10002777m.g, Thhalv10002781m.g,
Thhalv10002783m.g, Thhalv10002786m.g, Thhalv10002792m.g, Thhalv10002794m.g, Thhalv10002800m.g, Thhalv10002804m.g, Thhalv10002806m.g, Thhalv10002813m.g, Thhalv10002814m.g, Thhalv10002815m.g, Thhalv10002826m.g, Thhalv10002837m.g, Thhalv10002840m.g, Thhalv10002841m.g, Thhalv10002849m.g, Thhalv10002850m.g, Thhalv10002854m.g, Thhalv10002860m.g, Thhalv10002863m.g, Thhalv10002868m.g, Thhalv10002870m.g, Thhalv10002872m.g, Thhalv10002877m.g, Thhalv10002878m.g, Thhalv10002884m.g,
Thhalv10002894m.g, Thhalv10002896m.g, Thhalv10002898m.g, Thhalv10002909m.g, Thhalv10002911m.g, Thhalv10002913m.g, Thhalv10002916m.g, Thhalv10002921m.g, Thhalv10002925m.g, Thhalv10002928m.g, Thhalv10002930m.g, Thhalv10002947m.g, Thhalv10002948m.g, Thhalv10002950m.g, Thhalv10002972m.g, Thhalv10002980m.g, Thhalv10002981m.g, Thhalv10002985m.g, Thhalv10002986m.g, Thhalv10002988m.g, Thhalv10002991m.g, Thhalv10002993m.g, Thhalv10002999m.g, Thhalv10003002m.g, Thhalv10003003m.g,
Thhalv10003009m.g, Thhalv10003012m.g, Thhalv10003015m.g, Thhalv10003018m.g, Thhalv10003019m.g, Thhalv10003041m.g, Thhalv10003050m.g, Thhalv10003055m.g, Thhalv10003065m.g, Thhalv10003066m.g, Thhalv10003070m.g, Thhalv10003073m.g, Thhalv10003088m.g, Thhalv10003090m.g, Thhalv10003096m.g, Thhalv10003100m.g, Thhalv10003102m.g, Thhalv10003104m.g, Thhalv10003115m.g, Thhalv10003116m.g, Thhalv10003126m.g, Thhalv10003128m.g, Thhalv10003131m.g, Thhalv10003135m.g, Thhalv10003146m.g,
Thhalv10003149m.g, Thhalv10003150m.g, Thhalv10003155m.g, Thhalv10003156m.g, Thhalv10003161m.g, Thhalv10003166m.g, Thhalv10003169m.g, Thhalv10003171m.g, Thhalv10003178m.g, Thhalv10003181m.g, Thhalv10003197m.g, Thhalv10003201m.g, Thhalv10003204m.g, Thhalv10003207m.g, Thhalv10003208m.g, Thhalv10003210m.g, Thhalv10003218m.g, Thhalv10003224m.g, Thhalv10003227m.g, Thhalv10003238m.g, Thhalv10003241m.g, Thhalv10003243m.g, Thhalv10003244m.g, Thhalv10003248m.g, Thhalv10003250m.g,
Thhalv10003251m.g, Thhalv10003257m.g, Thhalv10003258m.g, Thhalv10003263m.g, Thhalv10003264m.g, Thhalv10003266m.g, Thhalv10003270m.g, Thhalv10003275m.g, Thhalv10003280m.g, Thhalv10003293m.g, Thhalv10003295m.g, Thhalv10003297m.g, Thhalv10003298m.g, Thhalv10003311m.g, Thhalv10003329m.g, Thhalv10003331m.g, Thhalv10003338m.g, Thhalv10003343m.g, Thhalv10003349m.g, Thhalv10003374m.g, Thhalv10003378m.g, Thhalv10003384m.g, Thhalv10003387m.g, Thhalv10003395m.g, Thhalv10003402m.g,
Thhalv10003406m.g, Thhalv10003423m.g, Thhalv10003432m.g, Thhalv10003435m.g, Thhalv10003436m.g, Thhalv10003439m.g, Thhalv10003444m.g, Thhalv10003447m.g, Thhalv10003453m.g, Thhalv10003456m.g, Thhalv10003471m.g, Thhalv10003475m.g, Thhalv10003477m.g, Thhalv10003482m.g, Thhalv10003509m.g, Thhalv10003513m.g, Thhalv10003519m.g, Thhalv10003525m.g, Thhalv10003529m.g, Thhalv10003534m.g, Thhalv10003535m.g, Thhalv10003537m.g, Thhalv10003540m.g, Thhalv10003541m.g, Thhalv10003542m.g,
Thhalv10003544m.g, Thhalv10003550m.g, Thhalv10003552m.g, Thhalv10003556m.g, Thhalv10003558m.g, Thhalv10003561m.g, Thhalv10003563m.g, Thhalv10003564m.g, Thhalv10003567m.g, Thhalv10003574m.g, Thhalv10003578m.g, Thhalv10003594m.g, Thhalv10003603m.g, Thhalv10003614m.g, Thhalv10003622m.g, Thhalv10003623m.g, Thhalv10003625m.g, Thhalv10003639m.g, Thhalv10003642m.g, Thhalv10003648m.g, Thhalv10003655m.g, Thhalv10003670m.g, Thhalv10003679m.g, Thhalv10003684m.g, Thhalv10003687m.g,
Thhalv10003688m.g, Thhalv10003692m.g, Thhalv10003695m.g, Thhalv10003696m.g, Thhalv10003703m.g, Thhalv10003708m.g, Thhalv10003719m.g, Thhalv10003723m.g, Thhalv10003726m.g, Thhalv10003727m.g, Thhalv10003733m.g, Thhalv10003734m.g, Thhalv10003741m.g, Thhalv10003749m.g, Thhalv10003750m.g, Thhalv10003752m.g, Thhalv10003753m.g, Thhalv10003758m.g, Thhalv10003759m.g, Thhalv10003763m.g, Thhalv10003781m.g, Thhalv10003790m.g, Thhalv10003793m.g, Thhalv10003797m.g, Thhalv10003804m.g,
Thhalv10003814m.g, Thhalv10003818m.g, Thhalv10003828m.g, Thhalv10003831m.g, Thhalv10003834m.g, Thhalv10003844m.g, Thhalv10003847m.g, Thhalv10003851m.g, Thhalv10003852m.g, Thhalv10003853m.g, Thhalv10003856m.g, Thhalv10003859m.g, Thhalv10003863m.g, Thhalv10003868m.g, Thhalv10003869m.g, Thhalv10003876m.g, Thhalv10003885m.g, Thhalv10003889m.g, Thhalv10003891m.g, Thhalv10003894m.g, Thhalv10003895m.g, Thhalv10003896m.g, Thhalv10003897m.g, Thhalv10003902m.g, Thhalv10003903m.g,
Thhalv10003910m.g, Thhalv10003911m.g, Thhalv10003919m.g, Thhalv10003923m.g, Thhalv10003924m.g, Thhalv10003925m.g, Thhalv10003930m.g, Thhalv10003934m.g, Thhalv10003938m.g, Thhalv10003940m.g, Thhalv10003943m.g, Thhalv10003944m.g, Thhalv10003948m.g, Thhalv10003956m.g, Thhalv10003957m.g, Thhalv10003963m.g, Thhalv10003964m.g, Thhalv10003968m.g, Thhalv10003969m.g, Thhalv10003975m.g, Thhalv10003977m.g, Thhalv10003990m.g, Thhalv10003996m.g, Thhalv10003998m.g, Thhalv10004001m.g,
Thhalv10004006m.g, Thhalv10004009m.g, Thhalv10004012m.g, Thhalv10004013m.g, Thhalv10004015m.g, Thhalv10004026m.g, Thhalv10004035m.g, Thhalv10004036m.g, Thhalv10004041m.g, Thhalv10004043m.g, Thhalv10004050m.g, Thhalv10004055m.g, Thhalv10004058m.g, Thhalv10004063m.g, Thhalv10004065m.g, Thhalv10004073m.g, Thhalv10004075m.g, Thhalv10004076m.g, Thhalv10004082m.g, Thhalv10004084m.g, Thhalv10004087m.g, Thhalv10004090m.g, Thhalv10004101m.g, Thhalv10004106m.g, Thhalv10004131m.g,
Thhalv10004132m.g, Thhalv10004135m.g, Thhalv10004138m.g, Thhalv10004143m.g, Thhalv10004147m.g, Thhalv10004152m.g, Thhalv10004155m.g, Thhalv10004156m.g, Thhalv10004162m.g, Thhalv10004163m.g, Thhalv10004164m.g, Thhalv10004168m.g, Thhalv10004173m.g, Thhalv10004181m.g, Thhalv10004183m.g, Thhalv10004184m.g, Thhalv10004185m.g, Thhalv10004187m.g, Thhalv10004199m.g, Thhalv10004201m.g, Thhalv10004202m.g, Thhalv10004204m.g, Thhalv10004212m.g, Thhalv10004215m.g, Thhalv10004226m.g,
Thhalv10004228m.g, Thhalv10004234m.g, Thhalv10004235m.g, Thhalv10004240m.g, Thhalv10004243m.g, Thhalv10004244m.g, Thhalv10004255m.g, Thhalv10004256m.g, Thhalv10004262m.g, Thhalv10004265m.g, Thhalv10004268m.g, Thhalv10004272m.g, Thhalv10004283m.g, Thhalv10004284m.g, Thhalv10004290m.g, Thhalv10004293m.g, Thhalv10004303m.g, Thhalv10004304m.g, Thhalv10004305m.g, Thhalv10004306m.g, Thhalv10004308m.g, Thhalv10004312m.g, Thhalv10004313m.g, Thhalv10004319m.g, Thhalv10004320m.g,
Thhalv10004321m.g, Thhalv10004329m.g, Thhalv10004332m.g, Thhalv10004345m.g, Thhalv10004352m.g, Thhalv10004353m.g, Thhalv10004354m.g, Thhalv10004355m.g, Thhalv10004356m.g, Thhalv10004357m.g, Thhalv10004371m.g, Thhalv10004387m.g, Thhalv10004388m.g, Thhalv10004392m.g, Thhalv10004394m.g, Thhalv10004397m.g, Thhalv10004400m.g, Thhalv10004407m.g, Thhalv10004411m.g, Thhalv10004415m.g, Thhalv10004421m.g, Thhalv10004427m.g, Thhalv10004430m.g, Thhalv10004431m.g, Thhalv10004438m.g,
Thhalv10004440m.g, Thhalv10004441m.g, Thhalv10004443m.g, Thhalv10004446m.g, Thhalv10004453m.g, Thhalv10004458m.g, Thhalv10004459m.g, Thhalv10004464m.g, Thhalv10004469m.g, Thhalv10004481m.g, Thhalv10004482m.g, Thhalv10004488m.g, Thhalv10004489m.g, Thhalv10004494m.g, Thhalv10004501m.g, Thhalv10004510m.g, Thhalv10004511m.g, Thhalv10004514m.g, Thhalv10004516m.g, Thhalv10004532m.g, Thhalv10004536m.g, Thhalv10004538m.g, Thhalv10004543m.g, Thhalv10004545m.g, Thhalv10004549m.g,
Thhalv10004552m.g, Thhalv10004554m.g, Thhalv10004560m.g, Thhalv10004568m.g, Thhalv10004578m.g, Thhalv10004589m.g, Thhalv10004597m.g, Thhalv10004599m.g, Thhalv10004612m.g, Thhalv10004623m.g, Thhalv10004632m.g, Thhalv10004643m.g, Thhalv10004645m.g, Thhalv10004647m.g, Thhalv10004652m.g, Thhalv10004654m.g, Thhalv10004660m.g, Thhalv10004661m.g, Thhalv10004666m.g, Thhalv10004671m.g, Thhalv10004674m.g, Thhalv10004675m.g, Thhalv10004680m.g, Thhalv10004681m.g, Thhalv10004684m.g,
Thhalv10004690m.g, Thhalv10004692m.g, Thhalv10004695m.g, Thhalv10004703m.g, Thhalv10004705m.g, Thhalv10004706m.g, Thhalv10004711m.g, Thhalv10004715m.g, Thhalv10004724m.g, Thhalv10004728m.g, Thhalv10004729m.g, Thhalv10004730m.g, Thhalv10004731m.g, Thhalv10004737m.g, Thhalv10004739m.g, Thhalv10004744m.g, Thhalv10004746m.g, Thhalv10004751m.g, Thhalv10004753m.g, Thhalv10004761m.g, Thhalv10004767m.g, Thhalv10004768m.g, Thhalv10004771m.g, Thhalv10004795m.g, Thhalv10004796m.g,
Thhalv10004798m.g, Thhalv10004799m.g, Thhalv10004801m.g, Thhalv10004803m.g, Thhalv10004804m.g, Thhalv10004805m.g, Thhalv10004815m.g, Thhalv10004818m.g, Thhalv10004820m.g, Thhalv10004831m.g, Thhalv10004841m.g, Thhalv10004847m.g, Thhalv10004855m.g, Thhalv10004856m.g, Thhalv10004858m.g, Thhalv10004869m.g, Thhalv10004885m.g, Thhalv10004888m.g, Thhalv10004892m.g, Thhalv10004893m.g, Thhalv10004896m.g, Thhalv10004903m.g, Thhalv10004912m.g, Thhalv10004915m.g, Thhalv10004918m.g,
Thhalv10004920m.g, Thhalv10004922m.g, Thhalv10004931m.g, Thhalv10004939m.g, Thhalv10004943m.g, Thhalv10004949m.g, Thhalv10004950m.g, Thhalv10004953m.g, Thhalv10004956m.g, Thhalv10004958m.g, Thhalv10004959m.g, Thhalv10004960m.g, Thhalv10004963m.g, Thhalv10004966m.g, Thhalv10004967m.g, Thhalv10004968m.g, Thhalv10004969m.g, Thhalv10004972m.g, Thhalv10004974m.g, Thhalv10004975m.g, Thhalv10004979m.g, Thhalv10004984m.g, Thhalv10004987m.g, Thhalv10004996m.g, Thhalv10005007m.g,
Thhalv10005009m.g, Thhalv10005021m.g, Thhalv10005028m.g, Thhalv10005029m.g, Thhalv10005038m.g, Thhalv10005040m.g, Thhalv10005044m.g, Thhalv10005051m.g, Thhalv10005060m.g, Thhalv10005077m.g, Thhalv10005078m.g, Thhalv10005083m.g, Thhalv10005085m.g, Thhalv10005094m.g, Thhalv10005101m.g, Thhalv10005103m.g, Thhalv10005109m.g, Thhalv10005116m.g, Thhalv10005118m.g, Thhalv10005119m.g, Thhalv10005123m.g, Thhalv10005124m.g, Thhalv10005129m.g, Thhalv10005131m.g, Thhalv10005132m.g,
Thhalv10005133m.g, Thhalv10005134m.g, Thhalv10005136m.g, Thhalv10005140m.g, Thhalv10005154m.g, Thhalv10005156m.g, Thhalv10005158m.g, Thhalv10005162m.g, Thhalv10005167m.g, Thhalv10005170m.g, Thhalv10005172m.g, Thhalv10005177m.g, Thhalv10005180m.g, Thhalv10005186m.g, Thhalv10005189m.g, Thhalv10005190m.g, Thhalv10005196m.g, Thhalv10005197m.g, Thhalv10005204m.g, Thhalv10005212m.g, Thhalv10005228m.g, Thhalv10005229m.g, Thhalv10005230m.g, Thhalv10005231m.g, Thhalv10005233m.g,
Thhalv10005238m.g, Thhalv10005240m.g, Thhalv10005242m.g, Thhalv10005244m.g, Thhalv10005252m.g, Thhalv10005261m.g, Thhalv10005265m.g, Thhalv10005276m.g, Thhalv10005282m.g, Thhalv10005285m.g, Thhalv10005293m.g, Thhalv10005294m.g, Thhalv10005295m.g, Thhalv10005297m.g, Thhalv10005300m.g, Thhalv10005302m.g, Thhalv10005314m.g, Thhalv10005317m.g, Thhalv10005321m.g, Thhalv10005322m.g, Thhalv10005323m.g, Thhalv10005340m.g, Thhalv10005341m.g, Thhalv10005347m.g, Thhalv10005352m.g,
Thhalv10005354m.g, Thhalv10005355m.g, Thhalv10005356m.g, Thhalv10005357m.g, Thhalv10005363m.g, Thhalv10005371m.g, Thhalv10005381m.g, Thhalv10005383m.g, Thhalv10005384m.g, Thhalv10005385m.g, Thhalv10005394m.g, Thhalv10005395m.g, Thhalv10005399m.g, Thhalv10005409m.g, Thhalv10005410m.g, Thhalv10005413m.g, Thhalv10005414m.g, Thhalv10005433m.g, Thhalv10005442m.g, Thhalv10005451m.g, Thhalv10005457m.g, Thhalv10005458m.g, Thhalv10005459m.g, Thhalv10005464m.g, Thhalv10005469m.g,
Thhalv10005470m.g, Thhalv10005475m.g, Thhalv10005477m.g, Thhalv10005480m.g, Thhalv10005481m.g, Thhalv10005485m.g, Thhalv10005487m.g, Thhalv10005488m.g, Thhalv10005491m.g, Thhalv10005497m.g, Thhalv10005498m.g, Thhalv10005509m.g, Thhalv10005513m.g, Thhalv10005517m.g, Thhalv10005518m.g, Thhalv10005521m.g, Thhalv10005529m.g, Thhalv10005532m.g, Thhalv10005534m.g, Thhalv10005544m.g, Thhalv10005549m.g, Thhalv10005554m.g, Thhalv10005556m.g, Thhalv10005557m.g, Thhalv10005564m.g,
Thhalv10005566m.g, Thhalv10005568m.g, Thhalv10005573m.g, Thhalv10005579m.g, Thhalv10005582m.g, Thhalv10005583m.g, Thhalv10005585m.g, Thhalv10005586m.g, Thhalv10005600m.g, Thhalv10005603m.g, Thhalv10005606m.g, Thhalv10005623m.g, Thhalv10005626m.g, Thhalv10005627m.g, Thhalv10005630m.g, Thhalv10005636m.g, Thhalv10005638m.g, Thhalv10005643m.g, Thhalv10005649m.g, Thhalv10005666m.g, Thhalv10005675m.g, Thhalv10005684m.g, Thhalv10005685m.g, Thhalv10005689m.g, Thhalv10005698m.g,
Thhalv10005710m.g, Thhalv10005712m.g, Thhalv10005714m.g, Thhalv10005718m.g, Thhalv10005720m.g, Thhalv10005724m.g, Thhalv10005728m.g, Thhalv10005734m.g, Thhalv10005738m.g, Thhalv10005744m.g, Thhalv10005749m.g, Thhalv10005756m.g, Thhalv10005763m.g, Thhalv10005765m.g, Thhalv10005766m.g, Thhalv10005771m.g, Thhalv10005772m.g, Thhalv10005774m.g, Thhalv10005775m.g, Thhalv10005783m.g, Thhalv10005786m.g, Thhalv10005787m.g, Thhalv10005793m.g, Thhalv10005794m.g, Thhalv10005795m.g,
Thhalv10005797m.g, Thhalv10005800m.g, Thhalv10005802m.g, Thhalv10005803m.g, Thhalv10005806m.g, Thhalv10005807m.g, Thhalv10005809m.g, Thhalv10005817m.g, Thhalv10005820m.g, Thhalv10005822m.g, Thhalv10005823m.g, Thhalv10005830m.g, Thhalv10005833m.g, Thhalv10005839m.g, Thhalv10005848m.g, Thhalv10005850m.g, Thhalv10005851m.g, Thhalv10005852m.g, Thhalv10005854m.g, Thhalv10005860m.g, Thhalv10005864m.g, Thhalv10005872m.g, Thhalv10005874m.g, Thhalv10005881m.g, Thhalv10005884m.g,
Thhalv10005885m.g, Thhalv10005887m.g, Thhalv10005891m.g, Thhalv10005892m.g, Thhalv10005903m.g, Thhalv10005907m.g, Thhalv10005909m.g, Thhalv10005910m.g, Thhalv10005911m.g, Thhalv10005913m.g, Thhalv10005914m.g, Thhalv10005916m.g, Thhalv10005923m.g, Thhalv10005938m.g, Thhalv10005945m.g, Thhalv10005950m.g, Thhalv10005951m.g, Thhalv10005955m.g, Thhalv10005960m.g, Thhalv10005962m.g, Thhalv10005964m.g, Thhalv10005971m.g, Thhalv10005973m.g, Thhalv10005975m.g, Thhalv10005977m.g,
Thhalv10005979m.g, Thhalv10005988m.g, Thhalv10005989m.g, Thhalv10005992m.g, Thhalv10005997m.g, Thhalv10006004m.g, Thhalv10006011m.g, Thhalv10006020m.g, Thhalv10006026m.g, Thhalv10006027m.g, Thhalv10006031m.g, Thhalv10006035m.g, Thhalv10006036m.g, Thhalv10006039m.g, Thhalv10006043m.g, Thhalv10006046m.g, Thhalv10006050m.g, Thhalv10006055m.g, Thhalv10006060m.g, Thhalv10006062m.g, Thhalv10006069m.g, Thhalv10006072m.g, Thhalv10006075m.g, Thhalv10006082m.g, Thhalv10006088m.g,
Thhalv10006090m.g, Thhalv10006094m.g, Thhalv10006104m.g, Thhalv10006114m.g, Thhalv10006119m.g, Thhalv10006121m.g, Thhalv10006137m.g, Thhalv10006138m.g, Thhalv10006140m.g, Thhalv10006142m.g, Thhalv10006143m.g, Thhalv10006152m.g, Thhalv10006156m.g, Thhalv10006162m.g, Thhalv10006165m.g, Thhalv10006166m.g, Thhalv10006167m.g, Thhalv10006171m.g, Thhalv10006172m.g, Thhalv10006173m.g, Thhalv10006175m.g, Thhalv10006176m.g, Thhalv10006178m.g, Thhalv10006183m.g, Thhalv10006190m.g,
Thhalv10006196m.g, Thhalv10006197m.g, Thhalv10006200m.g, Thhalv10006223m.g, Thhalv10006247m.g, Thhalv10006256m.g, Thhalv10006257m.g, Thhalv10006258m.g, Thhalv10006262m.g, Thhalv10006281m.g, Thhalv10006282m.g, Thhalv10006285m.g, Thhalv10006298m.g, Thhalv10006300m.g, Thhalv10006304m.g, Thhalv10006308m.g, Thhalv10006318m.g, Thhalv10006329m.g, Thhalv10006333m.g, Thhalv10006337m.g, Thhalv10006338m.g, Thhalv10006345m.g, Thhalv10006347m.g, Thhalv10006351m.g, Thhalv10006360m.g,
Thhalv10006362m.g, Thhalv10006364m.g, Thhalv10006365m.g, Thhalv10006369m.g, Thhalv10006374m.g, Thhalv10006389m.g, Thhalv10006393m.g, Thhalv10006399m.g, Thhalv10006415m.g, Thhalv10006419m.g, Thhalv10006420m.g, Thhalv10006421m.g, Thhalv10006426m.g, Thhalv10006429m.g, Thhalv10006434m.g, Thhalv10006440m.g, Thhalv10006443m.g, Thhalv10006449m.g, Thhalv10006452m.g, Thhalv10006458m.g, Thhalv10006483m.g, Thhalv10006486m.g, Thhalv10006490m.g, Thhalv10006495m.g, Thhalv10006502m.g,
Thhalv10006503m.g, Thhalv10006508m.g, Thhalv10006526m.g, Thhalv10006538m.g, Thhalv10006539m.g, Thhalv10006550m.g, Thhalv10006551m.g, Thhalv10006555m.g, Thhalv10006556m.g, Thhalv10006558m.g, Thhalv10006560m.g, Thhalv10006563m.g, Thhalv10006564m.g, Thhalv10006565m.g, Thhalv10006566m.g, Thhalv10006583m.g, Thhalv10006587m.g, Thhalv10006595m.g, Thhalv10006603m.g, Thhalv10006606m.g, Thhalv10006607m.g, Thhalv10006608m.g, Thhalv10006618m.g, Thhalv10006620m.g, Thhalv10006624m.g,
Thhalv10006625m.g, Thhalv10006635m.g, Thhalv10006639m.g, Thhalv10006640m.g, Thhalv10006643m.g, Thhalv10006644m.g, Thhalv10006647m.g, Thhalv10006649m.g, Thhalv10006656m.g, Thhalv10006660m.g, Thhalv10006664m.g, Thhalv10006667m.g, Thhalv10006670m.g, Thhalv10006674m.g, Thhalv10006676m.g, Thhalv10006679m.g, Thhalv10006685m.g, Thhalv10006686m.g, Thhalv10006690m.g, Thhalv10006694m.g, Thhalv10006695m.g, Thhalv10006696m.g, Thhalv10006698m.g, Thhalv10006707m.g, Thhalv10006709m.g,
Thhalv10006711m.g, Thhalv10006716m.g, Thhalv10006719m.g, Thhalv10006725m.g, Thhalv10006731m.g, Thhalv10006732m.g, Thhalv10006734m.g, Thhalv10006736m.g, Thhalv10006739m.g, Thhalv10006740m.g, Thhalv10006751m.g, Thhalv10006753m.g, Thhalv10006755m.g, Thhalv10006757m.g, Thhalv10006762m.g, Thhalv10006774m.g, Thhalv10006777m.g, Thhalv10006783m.g, Thhalv10006792m.g, Thhalv10006794m.g, Thhalv10006799m.g, Thhalv10006810m.g, Thhalv10006811m.g, Thhalv10006816m.g, Thhalv10006821m.g,
Thhalv10006824m.g, Thhalv10006825m.g, Thhalv10006829m.g, Thhalv10006832m.g, Thhalv10006835m.g, Thhalv10006836m.g, Thhalv10006839m.g, Thhalv10006841m.g, Thhalv10006850m.g, Thhalv10006851m.g, Thhalv10006864m.g, Thhalv10006865m.g, Thhalv10006868m.g, Thhalv10006869m.g, Thhalv10006872m.g, Thhalv10006875m.g, Thhalv10006877m.g, Thhalv10006878m.g, Thhalv10006880m.g, Thhalv10006882m.g, Thhalv10006894m.g, Thhalv10006895m.g, Thhalv10006900m.g, Thhalv10006903m.g, Thhalv10006908m.g,
Thhalv10006909m.g, Thhalv10006916m.g, Thhalv10006918m.g, Thhalv10006920m.g, Thhalv10006926m.g, Thhalv10006940m.g, Thhalv10006945m.g, Thhalv10006954m.g, Thhalv10006955m.g, Thhalv10006958m.g, Thhalv10006960m.g, Thhalv10006966m.g, Thhalv10006969m.g, Thhalv10006970m.g, Thhalv10006975m.g, Thhalv10006979m.g, Thhalv10006982m.g, Thhalv10006997m.g, Thhalv10007000m.g, Thhalv10007001m.g, Thhalv10007009m.g, Thhalv10007011m.g, Thhalv10007012m.g, Thhalv10007013m.g, Thhalv10007014m.g,
Thhalv10007022m.g, Thhalv10007024m.g, Thhalv10007035m.g, Thhalv10007041m.g, Thhalv10007047m.g, Thhalv10007057m.g, Thhalv10007062m.g, Thhalv10007065m.g, Thhalv10007069m.g, Thhalv10007074m.g, Thhalv10007083m.g, Thhalv10007095m.g, Thhalv10007096m.g, Thhalv10007104m.g, Thhalv10007110m.g, Thhalv10007113m.g, Thhalv10007116m.g, Thhalv10007118m.g, Thhalv10007119m.g, Thhalv10007120m.g, Thhalv10007125m.g, Thhalv10007126m.g, Thhalv10007133m.g, Thhalv10007136m.g, Thhalv10007139m.g,
Thhalv10007142m.g, Thhalv10007146m.g, Thhalv10007148m.g, Thhalv10007157m.g, Thhalv10007168m.g, Thhalv10007171m.g, Thhalv10007172m.g, Thhalv10007179m.g, Thhalv10007191m.g, Thhalv10007196m.g, Thhalv10007197m.g, Thhalv10007198m.g, Thhalv10007200m.g, Thhalv10007208m.g, Thhalv10007211m.g, Thhalv10007219m.g, Thhalv10007221m.g, Thhalv10007233m.g, Thhalv10007234m.g, Thhalv10007238m.g, Thhalv10007241m.g, Thhalv10007248m.g, Thhalv10007250m.g, Thhalv10007252m.g, Thhalv10007255m.g,
Thhalv10007256m.g, Thhalv10007265m.g, Thhalv10007266m.g, Thhalv10007268m.g, Thhalv10007284m.g, Thhalv10007290m.g, Thhalv10007291m.g, Thhalv10007296m.g, Thhalv10007299m.g, Thhalv10007305m.g, Thhalv10007306m.g, Thhalv10007309m.g, Thhalv10007311m.g, Thhalv10007312m.g, Thhalv10007318m.g, Thhalv10007319m.g, Thhalv10007322m.g, Thhalv10007327m.g, Thhalv10007330m.g, Thhalv10007332m.g, Thhalv10007337m.g, Thhalv10007344m.g, Thhalv10007355m.g, Thhalv10007357m.g, Thhalv10007358m.g,
Thhalv10007359m.g, Thhalv10007360m.g, Thhalv10007366m.g, Thhalv10007370m.g, Thhalv10007374m.g, Thhalv10007376m.g, Thhalv10007379m.g, Thhalv10007382m.g, Thhalv10007386m.g, Thhalv10007394m.g, Thhalv10007401m.g, Thhalv10007419m.g, Thhalv10007422m.g, Thhalv10007426m.g, Thhalv10007428m.g, Thhalv10007430m.g, Thhalv10007435m.g, Thhalv10007439m.g, Thhalv10007443m.g, Thhalv10007451m.g, Thhalv10007453m.g, Thhalv10007463m.g, Thhalv10007467m.g, Thhalv10007468m.g, Thhalv10007479m.g,
Thhalv10007483m.g, Thhalv10007484m.g, Thhalv10007485m.g, Thhalv10007486m.g, Thhalv10007494m.g, Thhalv10007495m.g, Thhalv10007497m.g, Thhalv10007498m.g, Thhalv10007502m.g, Thhalv10007506m.g, Thhalv10007516m.g, Thhalv10007519m.g, Thhalv10007523m.g, Thhalv10007527m.g, Thhalv10007530m.g, Thhalv10007536m.g, Thhalv10007540m.g, Thhalv10007543m.g, Thhalv10007546m.g, Thhalv10007547m.g, Thhalv10007548m.g, Thhalv10007549m.g, Thhalv10007550m.g, Thhalv10007555m.g, Thhalv10007558m.g

Regulon: Thhalv10005685m.g targets
